Phosphatidylethanolamine biosynthesis in Hyphomicrobium nitrativorans NL23

Class: Phospholipid metabolism. Proteins placed by automatic annotation (unreviewed entries).

Sub-pathway: phosphatidylethanolamine from CDP-diacylglycerol
Step 2 of 2: phosphatidylserine decarboxylase (EC 4.1.1.65). Genes: psd (W911_15745, V5SHV0)
  a 1,2-diacyl-sn-glycero-3-phospho-L-serine + H(+) = a 1,2-diacyl-sn-glycero-3-phosphoethanolamine + CO2 [RHEA:20828]
